One subsystem of Gut microbiome atlas model msp_0995, a genome-scale metabolic model of unclassified Oribacterium (metagenomic species pangenome msp_0995): 6 reactions.
The model file names no subsystems; reactions are grouped by the subsystem or pathway that their identifiers have in BiGG, VMH, KEGG or MetaCyc, so a group may be only a fragment of its pathway.

1. L-Tryptophan:oxygen 2-oxidoreductase(decarboxylating), EC 1.13.12.3
   O2 + L-Tryptophan → H2O + CO2 + Indole-3-acetamide  (cytosol)

2. N-Formylanthranilate amidohydrolase, EC 3.5.1.9
   H2O + Formylanthranilate ⇌ Formate + H+ + Anthranilate  (cytosol)

3. N-Formyl-L-kynurenine amidohydrolase, EC 3.5.1.9
   H2O + N-Formylkynurenine ⇌ Formate + H+ + L-Kynurenine  (cytosol)

4. Aryl-formylamine amidohydrolase, EC 3.5.1.9
   H2O + 5-Hydroxy-N-formylkynurenine ⇌ Formate + H+ + 5-Hydroxykynurenine  (cytosol)

5. Indole-3-acetaldehyde:NAD+ oxidoreductase, EC 1.2.1.3
   H2O + NAD + Indoleacetaldehyde → NADH + 2 H+ + Indoleacetate  (cytosol)

6. 5-Hydroxyindoleacetaldehyde:NAD+ oxidoreductase, EC 1.2.1.3
   H2O + NAD + 5-Hydroxyindoleacetaldehyde → NADH + 2 H+ + 5-Hydroxyindoleacetate  (cytosol)

Subsystem: Tryptophan metabolism